Methane metabolism - Tessaracoccus sp. T2.5-30
KEGG pathway tez00680
Organism: Tessaracoccus sp. T2.5-30 (Prokaryotes > Bacteria > Actinomycetota > Tessaracoccus)
The steps and any description are KEGG's general ones. This genome's genes are matched to them by orthology.
Class: Metabolism > Energy metabolism

Methane is metabolized principally by methanotrophs and methanogens in the global carbon cycle. Methanotrophs consume methane as the only source of carbon, while methanogens produce methane as a metabolic byproduct. Methylotrophs, which are microorganisms that can obtain energy for growth by oxidizing one-carbon compounds, such as methanol and methane, are situated between methanotrophs and methanogens. Methanogens can obtain energy for growth by converting a limited number of substrates to methane under anaerobic conditions. Three types of methanogenic pathways are known: CO2 to methane, methanol to methane, and acetate to methane. Methanogens use 2-mercaptoethanesulfonate (CoM; coenzyme M) as the terminal methyl carrier in methanogenesis and have four enzymes for CoM biosynthesis. Coenzyme B-Coenzyme M heterodisulfide reductase (Hdr), requiring for the final reaction steps of methanogenic pathway, is divided into two types: cytoplasmic HdrABC in most methanogens and membrane-bound HdrED in Methanosarcina species. In methanotrophs and methyltrophs methane is oxidized to form formaldehyde, which is at the diverging point for further oxidation to CO2 for energy source and assimilation for biosynthesis. There are three pathways that convert formaldehyde to C2 or C3 compounds: serine pathway, ribulose monophosphate pathway, and xylulose monophosphate pathway. The first two pathways are found in prokaryotes and the third is found in yeast. As a special case of methylotrophs, various amines can be used as carbon sources in trimethylamine metabolism.

## Serine biosynthesis, glycerate-3P => serine (module M00020, complete in this genome)
1. 3-Phospho-D-glycerate => 3-Phosphonooxypyruvate. 3-Phospho-D-glycerate + NAD+ <=> 3-Phosphonooxypyruvate + NADH + H+ (R01513, EC 1.1.1.95). Catalysed by D-3-phosphoglycerate dehydrogenase / 2-oxoglutarate reductase: BKM78_01520.
2. 3-Phosphonooxypyruvate => O-Phospho-L-serine. O-Phospho-L-serine + 2-Oxoglutarate <=> 3-Phosphonooxypyruvate + L-Glutamate (R04173, EC 2.6.1.52). Catalysed by phosphoserine aminotransferase: BKM78_05160.
3. O-Phospho-L-serine => L-Serine. O-Phospho-L-serine + H2O <=> L-Serine + Orthophosphate (R00582, EC 3.1.3.3). Catalysed by phosphoserine phosphatase: BKM78_10375.

## Formaldehyde assimilation, xylulose monophosphate pathway (module M00344, partly present)
1. Formaldehyde => Glycerone. Reaction R01440. No gene is listed for this step.
2. Glycerone => Glycerone phosphate. Reaction R01011. No gene is listed for this step.
3. Glycerone phosphate <=> D-Fructose 1,6-bisphosphate. D-Fructose 1,6-bisphosphate <=> Glycerone phosphate + D-Glyceraldehyde 3-phosphate (R01068, EC 4.1.2.13). Catalysed by fructose-bisphosphate aldolase, class I: BKM78_03065; fructose-bisphosphate aldolase, class II: BKM78_05620.
4. D-Fructose 1,6-bisphosphate => D-Fructose 6-phosphate. D-Fructose 1,6-bisphosphate + H2O <=> D-Fructose 6-phosphate + Orthophosphate (R00762, EC 3.1.3.11). Catalysed by fructose-1,6-bisphosphatase I: BKM78_07930.

## Further reactions
Glycine => L-Serine. 5,10-Methylenetetrahydrofolate + Glycine + H2O <=> Tetrahydrofolate + L-Serine (R00945, EC 2.1.2.1). Catalysed by glycine hydroxymethyltransferase: BKM78_05285.
2-Phospho-D-glycerate <=> Phosphoenolpyruvate. 2-Phospho-D-glycerate <=> Phosphoenolpyruvate + H2O (R00658, EC 4.2.1.11). Catalysed by enolase 1/2/3: BKM78_04745.
Phosphoenolpyruvate => Oxaloacetate. Orthophosphate + Oxaloacetate <=> H2O + Phosphoenolpyruvate + CO2 (R00345, EC 4.1.1.31). Catalysed by phosphoenolpyruvate carboxylase: BKM78_09020, BKM78_09690.
Oxaloacetate => (S)-Malate. (S)-Malate + NAD+ <=> Oxaloacetate + NADH + H+ (R00342, EC 1.1.1.37). Catalysed by malate dehydrogenase: BKM78_04050.
Acetate <=> Acetyl phosphate. ATP + Acetate <=> ADP + Acetyl phosphate (R00315, EC 2.7.2.1). Catalysed by acetate kinase: BKM78_07125.
Acetyl phosphate <=> Acetyl-CoA. Acetyl-CoA + Orthophosphate <=> CoA + Acetyl phosphate (R00230, EC 2.3.1.8). Catalysed by phosphate acetyltransferase: BKM78_07120, BKM78_13745.
(2R)-3-Sulfolactate => 3-Sulfopyruvate. (2R)-3-Sulfolactate + NAD+ <=> 3-Sulfopyruvate + NADH + H+ (R07136, EC 1.1.1.37). Catalysed by malate dehydrogenase: BKM78_04050.
D-Fructose 6-phosphate => D-Fructose 1,6-bisphosphate. ATP + D-Fructose 6-phosphate <=> ADP + D-Fructose 1,6-bisphosphate (R00756, EC 2.7.1.11). Catalysed by 6-phosphofructokinase 1: BKM78_14790; ATP-dependent phosphofructokinase / diphosphate-dependent phosphofructokinase: BKM78_10280.
L-Serine => 5,10-Methylenetetrahydromethanopterin. L-Serine + 5,6,7,8-Tetrahydromethanopterin <=> 5,10-Methylenetetrahydromethanopterin + Glycine + H2O (R09099, EC 2.1.2.1). Catalysed by glycine hydroxymethyltransferase: BKM78_05285.
2-Phospho-D-glycerate <=> 3-Phospho-D-glycerate (R01518, EC 5.4.2.11). Catalysed by 2,3-bisphosphoglycerate-dependent phosphoglycerate mutase: BKM78_05325; 2,3-bisphosphoglycerate-dependent phosphoglycerate mutase: BKM78_01585, BKM78_05950.

## Compounds on the reference map, across all species
CO2; Pyruvate; Acetyl-CoA; Acetate; Oxaloacetate; Glycine; Glyoxylate; Formate; L-Serine; Formaldehyde; Phosphoenolpyruvate; L-Tyrosine; D-Fructose 6-phosphate; Tetrahydrofolate; Glycerone phosphate; D-Glyceraldehyde 3-phosphate; Methanol; 5,10-Methylenetetrahydrofolate; (S)-Malate; Hydroxypyruvate; Glycerone; 3-Phospho-D-glycerate; D-Ribulose 5-phosphate; Methylamine; Acetyl phosphate; D-Xylulose 5-phosphate; CO; D-Glycerate; 2-Oxoadipate; D-Fructose 1,6-bisphosphate; Tyramine; Dimethylamine; Trimethylamine; Sulfoacetaldehyde; 2-Phospho-D-glycerate; Methanofuran; Coenzyme F420; Formylmethanofuran; O-Phospho-L-serine; S-Formylglutathione; N-Methyl-L-glutamate; Reduced coenzyme F420; Trimethylamine N-oxide; 5,6,7,8-Tetrahydromethanopterin; 5-Formyl-5,6,7,8-tetrahydromethanopterin; Methane; 3-Phosphonooxypyruvate; Coenzyme M; 2-(Methylthio)ethanesulfonate; 5,10-Methenyltetrahydromethanopterin; L-Malyl-CoA; 5,10-Methylenetetrahydromethanopterin; 5-Methyl-5,6,7,8-tetrahydromethanopterin; Coenzyme B; 5-Amino-6-(1-D-ribitylamino)uracil; Coenzyme M 7-mercaptoheptanoylthreonine-phosphate heterodisulfide; 3-Sulfopyruvate; D-arabino-Hex-3-ulose 6-phosphate; (2R)-O-Phospho-3-sulfolactate; (2R)-3-Sulfolactate; S-(Hydroxymethyl)glutathione; (R)-(Homo)2-citrate; 2-Oxopimelate; 2-Oxosuberate; 7-Oxoheptanoic acid; 7-Mercaptoheptanoic acid; 7-Mercaptoheptanoylthreonine; (-)-threo-Iso(homo)2-citrate; (R)-(Homo)3-citrate; (-)-threo-Iso(homo)3-citrate; 5-Methyl-H4SPT; Tetrahydrosarcinapterin; Coenzyme F420-3; Coenzyme F420-1; Coenzyme F420-0; 7,8-Didemethyl-8-hydroxy-5-deazariboflavin; (2S)-Lactyl-2-diphospho-5'-guanosine; (2S)-2-Phospholactate; cis-(Homo)2-aconitate; cis-(Homo)3-aconitate; gamma-Glutamyltyramine; (5-Formylfuran-3-yl)methyl phosphate; [5-(Aminomethyl)furan-3-yl]methyl phosphate; [5-(Aminomethyl)furan-3-yl]methyl diphosphate; (4-{4-[2-(gamma-L-Glutamylamino)ethyl]phenoxymethyl}furan-2-yl)methanamine; 5-Amino-5-(4-hydroxybenzyl)-6-(D-ribitylimino)-5,6-dihydrouracil; Dehydro coenzyme F420-0; Enolpyruvoyl-2-diphospho-5'-guanosine

## Modules complete in this genome
Serine biosynthesis, glycerate-3P => serine (M00020)

## Related pathways
Glycolysis / Gluconeogenesis; Pentose phosphate pathway; Glycine, serine and threonine metabolism; Lysine biosynthesis; Glyoxylate and dicarboxylate metabolism; Other carbon fixation pathways; Riboflavin metabolism; Folate biosynthesis; Nitrogen metabolism; Sulfur metabolism
